anthocyanidin modification (Arabidopsis)

Organism: Tarenaya hassleriana
Source: SpiderflowerCyc enzyme list, placed on PMN pathways by enzyme name (computationally predicted pathway/genome database)

Steps:
1. cyanidin + UDP-α-D-glucose => cyanidin-3-O-β-D-glucoside + UDP + H+ (EC 2.4.1.115; RXN1F-775)
   no enzyme is linked to this step in the database
2. cyanidin-3-O-β-D-glucoside + UDP-α-D-xylose => cyanidin 3-O-β-D-sambubioside + UDP + H+ (EC 2.4.2.51; RXN-15326)
   enzyme: cyanidin 3-O-glucoside 2''-O-xylosyltransferase, encoded by LOC104811879, LOC104799936
3. cyanidin 3-O-β-D-sambubioside + (E)-4-coumaroyl-CoA + H+ => cyanidin 3-O-β-D-(p-coumaroyl)-sambubioside + coenzyme A (EC 2.3.1; RXN-15329)
   enzyme: cyanidin 3-O-sambubioside 6''-O-p-coumaroyltransferase, encoded by LOC104801188
4. cyanidin-3-O-β-D-glucoside + (E)-4-coumaroyl-CoA => cyanidin 3-O-β-D-p-coumaroylglucoside + coenzyme A (EC 2.3.1; RXN-15327)
   enzyme: cyanidin 3-O-glucoside 6''-O-p-coumaroyltransferase, encoded by LOC104801188
   follows step 1
5. cyanidin 3-O-β-D-p-coumaroylglucoside + UDP-α-D-xylose => cyanidin 3-O-β-D-(p-coumaroyl)-sambubioside + UDP (EC 2.4.2; RXN-15328)
   enzyme: cyanidin 3-O-p-coumaroylglucoside 2-O\"-xylosyltransferase, encoded by LOC104811879, LOC104799936
6. cyanidin 3-O-β-D-(p-coumaroyl)-sambubioside + UDP-α-D-glucose => cyanidin 3-O-[2"-O-(xylosyl)-6"-O-(p-coumaroyl) glucoside] 5-O-glucoside + UDP (EC 2.4.1; RXN-15330)
   enzyme: cyanidin 3-O-[2\"-O-(xylosyl)-6\"-O-(p-coumaroyl) glucoside] 5-O-glucosyltransferase, encoded by LOC104804785
   follows step 3
7. cyanidin 3-O-[2"-O-(xylosyl)-6"-O-(p-coumaroyl) glucoside] 5-O-glucoside + malonyl-CoA + H+ => cyanidin 3-O-[2"-O-(xylosyl)-6"-O-(p-coumaroyl) glucoside] 5-O-malonylglucoside + coenzyme A (EC 2.3.1; RXN-15331)
   no enzyme is linked to this step in the database
8. cyanidin 3-O-[2"-O-(xylosyl)-6"-O-(p-coumaroyl) glucoside] 5-O-malonylglucoside + 1-O-sinapoyl-β-D-glucose => cyanidin 3-O-[2"-O-(2"'-O-(sinapoyl) xylosyl) 6"-O-(p-coumaroyl) glucoside] 5-O-[6""-O-(malonyl) glucoside + D-glucopyranose (EC 2.3.1; RXN-15332)
   no enzyme is linked to this step in the database
9. cyanidin 3-O-[2"-O-(2"'-O-(sinapoyl) xylosyl) 6"-O-(p-coumaroyl) glucoside] 5-O-[6""-O-(malonyl) glucoside + 1-O-sinapoyl-β-D-glucose => cyanidin 3-O-[2"-O-(2"'-O-(sinapoyl) xylosyl) 6"-O-(p-O-(glucosyl)-p-coumaroyl) glucoside] 5-O-[6""-O-(malonyl) glucoside + sinapate + H+ (EC 2.4.1; RXN-15333)
   no enzyme is linked to this step in the database

Genes (4): LOC104811879, LOC104799936, LOC104801188, LOC104804785

Identifier: PWY-7450
Synonyms: Arabidopsis anthocyanin A11 biosynthesis
Pathway class: Anthocyanin Biosynthesis
Linked pathways: cyanidin -> anthocyanin biosynthesis
Evidence in the reference record: experimental
References: PMID 20035037, 11830144, 15807784, 21899608, 17425720, 17292360, 17600138, 23298714

Summary (from the reference record of this pathway):
The phenylpropanoid biosynthesis (see phenylpropanoid biosynthesis, initial reactions, phenylpropanoid biosynthesis) generates a multitude of compounds involved in structural integrity, plant defense and interactions with the biotic and abiotic environment [PMID 20035037]. It is also the gateway to a number of phenylpropanoid derivatives, for instance flavonoids which fulfill important roles in the reproduction and survival of plants. The model plant Arabidopsis thaliana represents the most thoroughly researched plant in terms of elucidating the biosynthetic routes, enzymes, encoding genes and regulatory aspects of the diverse compound classes originating from the basic phenylpropanoids. Descendants of this compounds, e.g. simple anthocyanins are often further modified by sequential hydroxylation, methylation, glucosylation and acylation which often results in complex anthocyanin structures such as the main anthocyanin found in Arabidopsis, i.e. -O-(2 [PMID 11830144]. Such modifications are discussed as metabolic events which may alter light-absorption properties, stabilize pigments, effect water solubility, lower enzymatic degradation and enhance their bioavailability in diet. The pathway depicted above describes the biosynthetic route of this compound also referred to as A11 according to the classification of [PMID 15807784]. Although the various steps leading to A11 have been enzymatically characterized and the reaction sequence is supported by experimental data certain modifications may still occur in a different order, for instance the xylosylation [PMID 21899608] or early acylation [PMID 17425720] of cyanidin-3-O-β-D-glucoside which is illustrated by the fork in the pathway which eventually merges into the formation of -O-xylosyl) 6. Nevertheless, in general the biosynthetic route to A11 is thought to proceed in a defined order rather than in a network of reactions [PMID 17425720]. Oftentimes enzymes catalyzing modification steps in secondary metabolism are characterized by broad substrate specificity and may not be identifiable through sequence homology which requires variegated approaches including transcriptomics and metabolomics analyses [PMID 17425720, 15807784, 17292360, 15908604]. The xylosylation at C-2" and the coumaryolation at C-6" appear to be the first modifications of cyanidin-3-O-β-D-glucoside because cyanidin 3,5-di-O-β-D-glucoside is not a suitable acceptor for the corresponding cyanidin 2"-xylosyltransferase [PMID 21899608] and cyanidin 6"-coumaroyltransferase [PMID 17425720]. Following the 5-O-glucosylation of -O-xylosyl) 6 [PMID 15807784] malonysation of the 5-Oglucose moiety is next because the cyanidin 5-O-glucoside 6"-O-malonyltransferase (5MaT) does not accept more advanced modified cyanide where the coumaroyl group has been further glucosylated [PMID 17292360]. In vivo experiments with Arabidopsis mutants with a knocked out serine carboxypeptidase-like (SCPL) enzyme that catalyzes sinapoylation indicate that this is the second to last step in the A11 formation [PMID 17600138] which biosynthesis is finalized by an acylglucose dependent anthocyanin glucosyltransferase [PMID 23298714].
